Organism: Cryobacterium mannosilyticum. Proteins placed by automatic annotation (unreviewed entries).

Sub-pathway: D-ribose 5-phosphate from beta-D-ribopyranose
Step 1 of 2: D-ribose pyranase (EC 5.4.99.62). Genes: rbsD (E3O32_09220, A0A4R8W7P9)
  beta-D-ribopyranose = beta-D-ribofuranose [RHEA:25432]
Step 2 of 2: ribokinase (EC 2.7.1.15). Genes: rbsK (E3O32_07330, A0A4R8WCQ7), rbsK (E3O32_09215, A0A4V3ICZ4)
  D-ribose + ATP = D-ribose 5-phosphate + ADP + H(+) [RHEA:13697]

Pathway: D-ribose degradation (carbohydrate metabolism) in Cryobacterium mannosilyticum.
